Organism: Methanothrix soehngenii GP6. Proteins placed by automatic annotation (unreviewed entries).

Member: 5,6,7,8-tetrahydromethanopterin hydro-lyase (EC 4.2.1.147); 3-hexulose-6-phosphate synthase (EC 4.1.2.43). Genes: fae-hps (MCON_1383, F4BSV0)
  5,6,7,8-tetrahydromethanopterin + formaldehyde = 5,10-methylenetetrahydromethanopterin + H2O [RHEA:24678]
  D-ribulose 5-phosphate + formaldehyde = D-arabino-hex-3-ulose 6-phosphate [RHEA:25201]

Pathway: D-ribose 5-phosphate biosynthesis (carbohydrate biosynthesis) in Methanothrix soehngenii GP6.
